Organism: Acinetobacter equi. Proteins placed by automatic annotation (unreviewed entries).

Sub-pathway: (R)-lactate from methylglyoxal
Step 1 of 2: lactoylglutathione lyase (EC 4.4.1.5). Genes: AOY20_08570 (A0A0N9VZF9)
  (R)-S-lactoylglutathione = methylglyoxal + glutathione [RHEA:19069]
Step 2 of 2: hydroxyacylglutathione hydrolase (EC 3.1.2.6). Genes: gloB (AOY20_12605, A0A0N9W525)
  an S-(2-hydroxyacyl)glutathione + H2O = a 2-hydroxy carboxylate + glutathione + H(+) [RHEA:21864]

Pathway: methylglyoxal degradation (secondary metabolite metabolism) in Acinetobacter equi.
